Organism: Granulicella tundricola MP5ACTX9, genome GCF_000178975.2 (Acidobacteriota); 3 of 4 orthologous groups of one pathway present.

- SerA, Phosphoglycerate dehydrogenase (COG0111; EC 1.1.1.95): ACIX9_RS17900 (WP_041597940.1, 553 aa), ACIX9_RS22010 (WP_013573093.1, 324 aa)
- SerB, Phosphoserine phosphatase (COG0560; EC 3.1.3.3): ACIX9_RS07785 (WP_013579932.1, 236 aa)
- GlyA, Glycine/serine hydroxymethyltransferase (COG0112; EC 2.1.2.1): ACIX9_RS00165 (WP_013578453.1, 422 aa)
Not found in this genome: SerC (COG1932)

Pathway or system: Serine biosynthesis.
